S-adenosylmethioninamine biosynthesis in Fodinibius salinus

Class: Amine and polyamine biosynthesis. Proteins placed by automatic annotation (unreviewed entries).

Sub-pathway: S-adenosylmethioninamine from S-adenosyl-L-methionine
Step 1 of 1: adenosylmethionine decarboxylase (EC 4.1.1.50). Genes: speH (LX73_0666, A0A5D3YMH8)
  S-adenosyl-L-methionine + H(+) = S-adenosyl 3-(methylsulfanyl)propylamine + CO2 [RHEA:15981]
